# Cellular respiration > oxidative phosphorylation > cytochrome c oxidase complex > core components > component COX1

Organism: Brassica napus
Source: MapMan bin assignment (PLAZA 5.0)

Genes assigned to this bin (1):
- A04p09350

Identifier: 2.4.5.1.1
Parent bin: Cellular respiration > oxidative phosphorylation > cytochrome c oxidase complex > core components
